EMBL GEMs Dyella japonica UNC79MFTsu3 2: Alternate Carbon Metabolism
Organism: Dyella japonica UNC79MFTsu3 2
75 reactions and 71 genes.
The model file names no subsystems; reactions are grouped by the subsystem or pathway that their identifiers have in BiGG, VMH, KEGG or MetaCyc, so a group may be only a fragment of its pathway.

reaction | equation | compartment | EC | gene rule | PMID
12PPDt: S-Propane-1,2-diol facilitated transport | (S)-Propane-1,2-diol [extracellular space] <=> (S)-Propane-1,2-diol [cytosol] | several | - | WP_035324195.1 | -
2DGLCNRx: 2-dehydro-D-gluconate reductase (NADH) | H+ + NADH + 2-Dehydro-D-gluconate => D-Gluconate + NAD+ | cytosol | - | WP_026633143.1 | -
GNK: Gluconokinase | ATP + D-Gluconate => 6-Phospho-D-gluconate + ADP + H+ | cytosol | 2.7.1.12 | WP_026633688.1 | -
2DGLCNRy: 2-dehydro-D-gluconate reductase (NADPH) | H+ + NADPH + 2-Dehydro-D-gluconate => D-Gluconate + NADP+ | cytosol | 1.1.1.215 | WP_026633143.1 | -
2HH24DDH1: 2hh24dd hydratase | H2O + 2-Hydroxyhepta-2-4-dienedioate => 2,4-Dihydroxyhept-2-enedioate | cytosol | - | - | -
DHEDAA: 2,4-dihydroxyhept-2-ene-1,7-dioic acid aldolase | 2,4-Dihydroxyhept-2-enedioate => Pyruvate + Succinic semialdehyde | cytosol | 4.1.2.52 | WP_026634009.1 | -
DDPGALA: 2-dehydro-3-deoxy-6-phosphogalactonate aldolase | 2-Dehydro-3-deoxy-D-galactonate 6-phosphate <=> Glyceraldehyde 3-phosphate + Pyruvate | cytosol | 4.1.2.55 | WP_026636331.1 | -
MCITL2: Methylisocitrate lyase | Methylisocitrate <=> Pyruvate + Succinate | cytosol | 4.1.3.30 | WP_026633064.1 | -
A5PISO: Arabinose-5-phosphate isomerase | D-Ribulose 5-phosphate <=> D-Arabinose 5-phosphate | cytosol | 5.3.1.13 | WP_026636811.1 | -
ACM6PH: N-acetylmuramate 6-phosphate hydrolase | N-acetylmuramate 6-phosphate + H2O => N-Acetyl-D-glucosamine 6-phosphate + D-Lactate | cytosol | 4.2.1.126 | - | -
AGDC: N-acetylglucosamine-6-phosphate deacetylase | N-Acetyl-D-glucosamine 6-phosphate + H2O => Acetate + D-Glucosamine 6-phosphate | cytosol | 3.5.1.25 | WP_035322248.1 | -
AMANAPEr: N-acetylmannosamine 6-phosphate epimerase | N-Acetyl-D-mannosamine 6-phosphate <=> N-Acetyl-D-glucosamine 6-phosphate | cytosol | 5.1.3.9 | - | -
ADNUC: Adenosine hydrolase | Adenosine + H2O => Adenine + D-Ribose | cytosol | 3.2.2.8 | WP_026633809.1 | -
RBK: Ribokinase | ATP + D-Ribose => ADP + H+ + Alpha-D-Ribose 5-phosphate | cytosol | 2.7.1.15 | WP_026634699.1 or WP_035323079.1 | -
ALCD19: Alcohol dehydrogenase (glycerol) | D-Glyceraldehyde + H+ + NADH <=> Glycerol + NAD+ | cytosol | 1.1.1.72 | WP_026634901.1 | -
GLYK: Glycerol kinase | ATP + Glycerol => ADP + Glycerol 3-phosphate + H+ | cytosol | 2.7.1.30 | WP_026636776.1 | -
G3PD2: Glycerol-3-phosphate dehydrogenase (NADP) | Glycerol 3-phosphate + NADP+ <=> Dihydroxyacetone phosphate + H+ + NADPH | cytosol | 1.1.1.94 | WP_026635438.1 | -
ALKP: Alkaline phosphatase | Dihydroxyacetone phosphate + H2O => Dihydroxyacetone + Phosphate | cytosol | 3.1.3.2 | WP_081804993.1 | -
ALDD2x: Aldehyde dehydrogenase (acetaldehyde, NAD) | Acetaldehyde + H2O + NAD+ => Acetate + 2 H+ + NADH | cytosol | 1.2.1.5 | WP_026633278.1 or (WP_026633278.1 and WP_026636091.1) | -
ALDD2y: Aldehyde dehydrogenase (acetaldehyde, NADP) | Acetaldehyde + H2O + NADP+ => Acetate + 2 H+ + NADPH | cytosol | 1.2.1.5 | WP_026635239.1 | -
ALDD3y: Aldehyde dehydrogenase (propanal, NADP) | H2O + NADP+ + Propanal => 2 H+ + NADPH + Propionate (n-C3:0) | cytosol | - | WP_026635239.1 | -
ACCOAL: Acetate-CoA ligase (ADP-forming) | ATP + CoA + Propionate (n-C3:0) => ADP + Phosphate + Propanoyl-CoA | cytosol | 6.2.1.13 | WP_026633060.1 or WP_026634674.1 | -
MCITS: 2-methylcitrate synthase | H2O + Oxaloacetate + Propanoyl-CoA => 2-Methylcitrate + CoA + H+ | cytosol | 2.3.3.5 | WP_026633065.1 | -
MCITD: 2-methylcitrate dehydratase | 2-Methylcitrate => Cis-2-Methylaconitate + H2O | cytosol | 4.2.1.79 | WP_026633075.1 | -
MICITDr: 2-methylisocitrate dehydratase | Cis-2-Methylaconitate + H2O <=> Methylisocitrate | cytosol | 4.2.1.99 | WP_026633073.1 or WP_026636488.1 or WP_026636489.1 | -
PTA2: Phosphate acetyltransferase | Phosphate + Propanoyl-CoA => CoA + Propanoyl phosphate | cytosol | 2.3.1.8 | - | -
PPAKr: Propionate kinase | ADP + Propanoyl phosphate <=> ATP + Propionate (n-C3:0) | cytosol | 2.7.2.15 | WP_026634139.1 or WP_081805048.1 | -
AMANK: N-acetyl-D-mannosamine kinase | N-Acetyl-D-mannosamine + ATP => N-Acetyl-D-mannosamine 6-phosphate + ADP + H+ | cytosol | 2.7.1.60 | WP_026636818.1 | -
ARABDI: L-fucose isomerase | D Arabinose <=> D-Ribulose | cytosol | 5.3.1.3 | WP_026636235.1 | -
ARGDr: Arginine deiminase | L-Arginine + H2O => L-Citrulline + Ammonium | cytosol | 3.5.3.6 | WP_081805061.1 | -
CDGUNPD: 3,5-cyclic-nucleotide phosphodiesterase | H2O + Cyclic diguanosine monophosphate => H+ + 5-Phosphoguanylyl(3->5)guanosine | cytosol | - | WP_026633191.1 or WP_026633502.1 or WP_026634028.1 or WP_026636427.1 or WP_035322166.1 or WP_035324243.1 or WP_051548526.1 | -
CYTDH: Cytidine hydrolase | Cytidine + H2O => Cytosine + D-Ribose | cytosol | 3.2.2.8 | WP_026633809.1 | -
DRBK: Deoxyribokinase | ATP + Deoxyribose => 2-Deoxy-D-ribose 5-phosphate + ADP + H+ | cytosol | 2.7.1.15 | WP_026634699.1 | -
PPM2: Phosphopentomutase 2 (deoxyribose) | 2-Deoxy-D-ribose 1-phosphate <=> 2-Deoxy-D-ribose 5-phosphate | cytosol | 5.4.2.7 | - | -
DTARTD: D(-)-tartrate dehydratase | D-tartrate => H2O + Oxaloacetate | cytosol | 4.2.1.81 | WP_026635361.1 | -
FAO4: Fatty acid oxidation (Butanoyl-CoA ) | Butanoyl-CoA + FAD + H2O + NAD+ => Acetoacetyl-CoA + FADH2 + H+ + NADH | cytosol | - | WP_026633245.1 and WP_026635593.1 | -
FORCT: Formyl-CoA Transferase | Formyl-CoA + Oxalate <=> Formate + Oxalyl-CoA | cytosol | 2.8.3.16 | WP_026634813.1 | -
FRUK: Fructose-1-phosphate kinase | ATP + D-Fructose 1-phosphate => ADP + D-Fructose 1,6-bisphosphate + H+ | cytosol | 2.7.1.56 | WP_026636059.1 | -
GALCTND: Galactonate dehydratase | D-Galactonate => 2-Dehydro-3-deoxy-D-galactonate + H2O | cytosol | 4.2.1.6 | WP_026636330.1 or WP_026636331.1 | -
DDGALK: 2-dehydro-3-deoxygalactonokinase | 2-Dehydro-3-deoxy-D-galactonate + ATP => 2-Dehydro-3-deoxy-D-galactonate 6-phosphate + ADP + H+ | cytosol | 2.7.1.58 | WP_026636332.1 | -
GALM2pp: Aldose-1-epimerase | Beta D-Galactose => D-Galactose | periplasm | 5.1.3.3 | WP_026633167.1 or WP_026636334.1 or WP_081804987.1 | -
GALS3: A-galactosidase (melibiose) | H2O + Melibiose => D-Galactose + D-Glucose | cytosol | 3.2.1.22 | WP_051548589.1 or WP_081805143.1 | -
GALKr: Galactokinase | ATP + D-Galactose <=> ADP + Alpha-D-Galactose 1-phosphate + H+ | cytosol | 2.7.1.6 | WP_026635555.1 | -
UGLT: UDPglucose--hexose-1-phosphate uridylyltransferase | Alpha-D-Galactose 1-phosphate + UDPglucose <=> D-Glucose 1-phosphate + UDPgalactose | cytosol | 2.7.7.12 | - | -
PGMT: Phosphoglucomutase | D-Glucose 1-phosphate <=> D-Glucose 6-phosphate | cytosol | 5.4.2.5 | WP_026635443.1 | -
TRE6PS: Alpha,alpha-trehalose-phosphate synthase (UDP-forming) | D-Glucose 6-phosphate + UDPglucose => H+ + Alpha,alpha'-Trehalose 6-phosphate + UDP | cytosol | 2.4.1.15 | WP_035322511.1 | -
TRE6PP: Trehalose-phosphatase | H2O + Alpha,alpha'-Trehalose 6-phosphate => Phosphate + Trehalose | cytosol | 3.1.3.12 | WP_026634139.1 or WP_035322511.1 or WP_081805048.1 | -
TREH: Alpha,alpha-trehalase | H2O + Trehalose => 2 D-Glucose | cytosol | 3.2.1.28 | WP_026633672.1 | -
XYLI2: Xylose isomerase | D-Glucose <=> D-Fructose | cytosol | 5.3.1.5 | WP_026634818.1 | -
HEX7: Hexokinase (D-fructose:ATP) | ATP + D-Fructose => ADP + D-Fructose 6-phosphate + H+ | cytosol | 2.7.1.4 | WP_026633681.1 or WP_026635633.1 | -
MAN6PI: Mannose-6-phosphate isomerase | D-Mannose 6-phosphate <=> D-Fructose 6-phosphate | cytosol | 5.3.1.8 | - | -
UDPG4E: UDPglucose 4-epimerase | UDPglucose <=> UDPgalactose | cytosol | 5.1.3.2 | WP_026633476.1 or WP_026633561.1 | -
GLCRD: Glucarate dehydratase | D-Glucarate => 5-Dehydro-4-deoxy-D-glucarate + H2O | cytosol | 4.2.1.40 | - | -
GLCRAL: 5-dehydro-4-deoxyglucarate aldolase | 5-Dehydro-4-deoxy-D-glucarate => 2-Hydroxy-3-oxopropanoate + Pyruvate | cytosol | 4.1.2.20 | WP_026634009.1 | -
HPYRI: Hydroxypyruvate isomerase | Hydroxypyruvate <=> 2-Hydroxy-3-oxopropanoate | cytosol | 5.3.1.22 | WP_026636405.1 | -
TRSARr: Tartronate semialdehyde reductase | 2-Hydroxy-3-oxopropanoate + H+ + NADH <=> (R)-Glycerate + NAD+ | cytosol | 1.1.1.60 | WP_026634603.1 | -
HEX4: Hexokinase (D-mannose:ATP) | ATP + D-Mannose => ADP + H+ + D-Mannose 6-phosphate | cytosol | 2.7.1.7 | WP_026635633.1 | -
PMANM: Phosphomannomutase | D-Mannose 1-phosphate <=> D-Mannose 6-phosphate | cytosol | 5.4.2.8 | WP_026634597.1 | -
HPYRRx: Hydroxypyruvate reductase (NADH) | H+ + Hydroxypyruvate + NADH => (R)-Glycerate + NAD+ | cytosol | 1.1.1.81 | WP_026633143.1 | -
HPYRRy: Hydroxypyruvate reductase (NADPH) | H+ + Hydroxypyruvate + NADPH => (R)-Glycerate + NADP+ | cytosol | 1.1.1.81 | WP_026633143.1 | -
INOSR: Ketoinositol reductase | Myo-Inositol + NADP+ <=> H+ + NADPH + 2-Inosose | cytosol | - | WP_035323810.1 or WP_051548412.1 | -
LACZ: B-galactosidase | H2O + Lactose => D-Galactose + D-Glucose | cytosol | 3.2.1.23 | WP_026634086.1 or WP_081805133.1 | -
LACZpp: B-galactosidase | H2O + Lactose => D-Galactose + D-Glucose | periplasm | 3.2.1.23 | WP_081805133.1 or WP_081805326.1 | -
MALDDH: Malate decarboxylating oxidoreductase (decarboxylating) | D-Malate + NAD+ => CO2 + NADH + Pyruvate | cytosol | 1.1.1.83 | - | -
MLTG5: Maltodextrin glucosidase (maltoheptaose) | H2O + Maltoheptaose => D-Glucose + Maltohexaose | cytosol | 3.2.1.20 | WP_026634956.1 or WP_051548589.1 or WP_081805143.1 | -
MLTG4: Maltodextrin glucosidase (maltohexaose) | H2O + Maltohexaose => D-Glucose + Maltopentaose | cytosol | 3.2.1.20 | WP_026634956.1 or WP_051548589.1 or WP_081805143.1 | -
MLTG3: Maltodextrin glucosidase (maltopentaose) | H2O + Maltopentaose => D-Glucose + Maltotetraose | cytosol | 3.2.1.74 | WP_026634956.1 or WP_051548589.1 or WP_081805143.1 | -
MLTG2: Maltodextrin glucosidase (maltotetraose) | H2O + Maltotetraose => D-Glucose + Maltotriose | cytosol | - | WP_026634956.1 or WP_051548589.1 or WP_081805143.1 | -
MLTG1: Maltodextrin glucosidase (maltotriose) | H2O + Maltotriose => D-Glucose + Maltose | cytosol | 3.2.1.20 | WP_026634956.1 or WP_051548589.1 or WP_081805143.1 | -
PGLYCP: Phosphoglycolate phosphatase | 2-Phosphoglycolate + H2O => Glycolate + Phosphate | cytosol | 3.1.3.18 | WP_026635263.1 or WP_026635443.1 or WP_026635536.1 or WP_081804970.1 | -
SUCR: Sucrose hydrolyzing enzyme | H2O + Sucrose => D-Fructose + D-Glucose | cytosol | 3.2.1.48 | WP_026634956.1 | -
URIH: Uridine hydrolase | H2O + Uridine => D-Ribose + Uracil | cytosol | 3.2.2.3 | WP_026633809.1 | -
VOR3b: 3-methyl-2-oxopentanoate dehydrogenase (ferredoxin) | (S)-3-Methyl-2-oxopentanoate + CoA + Ferredoxin (oxidized form 4:2) <=> CO2 + H+ + 2-Methylbutanoyl-CoA + Ferredoxin (reduced form 4:2) | cytosol | - | - | -
XYLI1: Xylose isomerase | D-Xylose <=> D-Xylulose | cytosol | 5.3.1.5 | WP_026634818.1 | -
XYLK: Xylulokinase | ATP + D-Xylulose => ADP + H+ + D-Xylulose 5-phosphate | cytosol | 2.7.1.17 | WP_026634819.1 | -

Genes: WP_035324195.1, WP_026633143.1, WP_026636811.1, WP_026633060.1, WP_026634674.1, WP_026633809.1, WP_035322248.1, WP_026634901.1, WP_026633278.1, WP_026636091.1, WP_026635239.1, WP_081804993.1, WP_026636818.1, WP_026636235.1, WP_081805061.1, WP_026633191.1, WP_026633502.1, WP_026634028.1, WP_026636427.1, WP_035322166.1, WP_035324243.1, WP_051548526.1, WP_026636332.1, WP_026636331.1, WP_026634009.1, WP_026634699.1, WP_026635361.1, WP_026633245.1, WP_026635593.1, WP_026634813.1, WP_026636059.1, WP_026635438.1, WP_026636330.1, WP_026635555.1, WP_026633167.1, WP_026636334.1, WP_081804987.1, WP_051548589.1, WP_081805143.1, WP_026636776.1, WP_026633688.1, WP_026635633.1, WP_026633681.1, WP_026636405.1, WP_035323810.1, WP_051548412.1, WP_026634086.1, WP_081805133.1, WP_081805326.1, WP_026633075.1, WP_026633064.1, WP_026633065.1, WP_026633073.1, WP_026636488.1, WP_026636489.1, WP_026634956.1, WP_026635263.1, WP_026635443.1, WP_026635536.1, WP_081804970.1, WP_026634597.1, WP_026634139.1, WP_081805048.1, WP_035323079.1, WP_035322511.1, WP_026633672.1, WP_026634603.1, WP_026633476.1, WP_026633561.1, WP_026634818.1, WP_026634819.1